Organism: Cucumis sativus L.
Source: MapMan bin assignment (PLAZA 5.0)

Genes assigned to this bin (1):
- CsaV3_5G029430

MapMan bin: RNA processing > messenger ribonucleoparticle (mRNP) export > mRNP remodeling > regulatory factor (LNO1)
Identifier: 16.10.3.3
Parent bin: RNA processing > messenger ribonucleoparticle (mRNP) export > mRNP remodeling
